D-glycero-D-manno-heptose 7-phosphate biosynthesis in Helicobacter cetorum MIT 99-5656

Class: Carbohydrate biosynthesis. Proteins placed by automatic annotation (unreviewed entries).

Sub-pathway: D-glycero-alpha-D-manno-heptose 7-phosphate and D-glycero-beta-D-manno-heptose 7-phosphate from sedoheptulose 7-phosphate
Step 1 of 1: D-sedoheptulose-7-phosphate isomerase (EC 5.3.1.28). Genes: gmhA (HCD_01760, I0ER12)
  2 D-sedoheptulose 7-phosphate = D-glycero-alpha-D-manno-heptose 7-phosphate + D-glycero-beta-D-manno-heptose 7-phosphate [RHEA:27489]
